# Glycosphingolipid biosynthesis - lacto and neolacto series - Sinocyclocheilus grahami (golden-line barbel)
KEGG pathway sgh00601
Organism: Sinocyclocheilus grahami (golden-line barbel) (Eukaryotes > Animals > Fishes > Cypriniformes)
Genes are placed on KEGG's reference pathway by orthology. The organism may not use every step.
Class: Metabolism > Glycan biosynthesis and metabolism

## Glycosphingolipid biosynthesis, lacto-series, LacCer => Lc4Cer (module M00070, complete in this genome)
Step 1: Lactosylceramide => Lc3Cer. UDP-N-acetyl-D-glucosamine + Lactosylceramide <=> UDP + Lc3Cer (R05971, EC 2.4.1.206). Catalysed by beta-1,3-N-acetylglucosaminyltransferase 5: 107563744, 107568627, 107593139, 107593805.
Step 2: Lc3Cer => Lc4Cer. UDP-D-galactose + Lc3Cer <=> UDP + Lc4Cer (R06006, EC 2.4.1.86). Catalysed by beta-1,3-galactosyltransferase 1: 107577087, b3galt1a (107581362), 107584782, b3galt1b (107600693); beta-1,3-galactosyltransferase 2: 107558019, 107560227, 107560698, 107561416, 107564918, 107565179, 107565188, 107565190, 107566033, 107566034, 107566056, 107569129, 107570368, 107575070, 107575798, 107587317, 107600369.

## Further reactions
  Lc3Cer => Paragloboside. UDP-D-galactose + Lc3Cer <=> UDP + Paragloboside (R05977, EC 2.4.1.275, 2.4.1.-). Catalysed by beta-1,4-galactosyltransferase 1: 107557953, 107562374, 107565367, 107587100; beta-1,4-galactosyltransferase 2: 107557142, 107599894; beta-1,4-galactosyltransferase 3: 107560945, 107592109, 107593408, 107600525; beta-1,4-galactosyltransferase 4: b4galt4 (107557767), 107576632.
  Lc4Cer => 3'-isoLM1. CMP-N-acetylneuraminate + Lc4Cer <=> CMP + 3'-isoLM1 (R06153, EC 2.4.3.6). Catalysed by N-acetyllactosaminide alpha-2,3-sialyltransferase (sialyltransferase 6): st3gal3b (107551715), 107554887, 107564385, st3gal3a (107582317); beta-galactoside alpha-2,3-sialyltransferase (sialyltransferase 4C): st3gal4 (107558567), 107566292.
  IV2Fuc-Lc4Cer => Type IA glycolipid. UDP-N-acetyl-D-galactosamine + IV2Fuc-Lc4Cer <=> UDP + Type IA glycolipid (R06167, EC 2.4.1.40). Catalysed by histo-blood group ABO system transferase: 107569538, 107581033, 107592359.
  IV2Fuc-Lc4Cer => Type IB glycolipid. UDP-D-galactose + IV2Fuc-Lc4Cer <=> UDP + Type IB glycolipid (R06168, EC 2.4.1.37). Catalysed by histo-blood group ABO system transferase: 107569538, 107581033, 107592359.
  Paragloboside => nLc5Cer. UDP-N-acetyl-D-glucosamine + Paragloboside <=> UDP + nLc5Cer (R05975, EC 2.4.1.149). Catalysed by N-acetyllactosaminide beta-1,3-N-acetylglucosaminyltransferase: 107553573, 107567918, 107568313, 107576349, 107577595, 107580023, 107583559, 107598544; beta-1,3-N-acetylglucosaminyltransferase 3: 107599054.
  nLc5Cer => nLc6Cer. UDP-D-galactose + nLc5Cer <=> UDP + nLc6Cer (R06033, EC 2.4.1.-). Catalysed by beta-1,4-galactosyltransferase 1: 107557953, 107562374, 107565367, 107587100; beta-1,4-galactosyltransferase 3: 107560945, 107592109, 107593408, 107600525; beta-1,4-galactosyltransferase 4: b4galt4, 107576632.
  nLc6Cer => nLc7Cer. UDP-N-acetyl-D-glucosamine + nLc6Cer <=> UDP + nLc7Cer (R05974, EC 2.4.1.149). Catalysed by N-acetyllactosaminide beta-1,3-N-acetylglucosaminyltransferase: 107553573, 107567918, 107568313, 107576349, 107577595, 107580023, 107583559, 107598544; beta-1,3-N-acetylglucosaminyltransferase 3: 107599054.
  VI2Fuc-nLc6 => (Gal)3 (Glc)1 (GlcNAc)2 (LFuc)2 (Cer)1. GDP-L-fucose + VI2Fuc-nLc6 <=> GDP + G00081 (R06076, EC 2.4.1.152). Catalysed by 4-galactosyl-N-acetylglucosaminide 3-alpha-L-fucosyltransferase: 107549854, 107552177, 107552178, 107552179, 107552180, 107553051, 107553052, 107560043, 107564944, 107583473.
  (Gal)3 (Glc)1 (GlcNAc)2 (LFuc)2 (Cer)1 => Trifucosyl Lewis y. GDP-L-fucose + G00081 <=> GDP + Trifucosyl Lewis y (R06227, EC 2.4.1.152). Catalysed by 4-galactosyl-N-acetylglucosaminide 3-alpha-L-fucosyltransferase: 107549854, 107552177, 107552178, 107552179, 107552180, 107553051, 107553052, 107560043, 107564944, 107583473.
  VI2Fuc-nLc6 => (Gal)4 (Glc)1 (GlcNAc)2 (LFuc)1 (Cer)1. UDP-D-galactose + VI2Fuc-nLc6 <=> UDP + G00083 (R06190, EC 2.4.1.37). Catalysed by histo-blood group ABO system transferase: 107569538, 107581033, 107592359.
  VI2Fuc-nLc6 => (Gal)3 (GalNAc)1 (Glc)1 (GlcNAc)2 (LFuc)1 (Cer)1. UDP-N-acetyl-D-galactosamine + VI2Fuc-nLc6 <=> UDP + G00072 (R06193, EC 2.4.1.40). Catalysed by histo-blood group ABO system transferase: 107569538, 107581033, 107592359.
  nLc6Cer => V3Fuc-nLc6Cer. GDP-L-fucose + nLc6Cer <=> GDP + V3Fuc-nLc6Cer (R06038, EC 2.4.1.152). Catalysed by 4-galactosyl-N-acetylglucosaminide 3-alpha-L-fucosyltransferase: 107549854, 107552177, 107552178, 107552179, 107552180, 107553051, 107553052, 107560043, 107564944, 107583473.
  V3Fuc-nLc6Cer => V3Fuc,III3Fuc-nLc6Cer. GDP-L-fucose + V3Fuc-nLc6Cer <=> GDP + V3Fuc,III3Fuc-nLc6Cer (R06221, EC 2.4.1.152). Catalysed by 4-galactosyl-N-acetylglucosaminide 3-alpha-L-fucosyltransferase: 107549854, 107552177, 107552178, 107552179, 107552180, 107553051, 107553052, 107560043, 107564944, 107583473.
  nLc6Cer => III3Fuc-nLc6Cer. GDP-L-fucose + nLc6Cer <=> GDP + III3Fuc-nLc6Cer (R06230, EC 2.4.1.152). Catalysed by 4-galactosyl-N-acetylglucosaminide 3-alpha-L-fucosyltransferase: 107549854, 107552177, 107552178, 107552179, 107552180, 107553051, 107553052, 107560043, 107564944, 107583473.
  IV2Fuc-nLc4Cer => Type II B antigen. UDP-D-galactose + IV2Fuc-nLc4Cer <=> UDP + Type II B antigen (R06029, EC 2.4.1.37). Catalysed by histo-blood group ABO system transferase: 107569538, 107581033, 107592359.
  IV2Fuc-nLc4Cer => III3,IV2Fuc-nLc4Cer. GDP-L-fucose + IV2Fuc-nLc4Cer <=> GDP + III3,IV2Fuc-nLc4Cer (R06095, EC 2.4.1.152). Catalysed by 4-galactosyl-N-acetylglucosaminide 3-alpha-L-fucosyltransferase: 107549854, 107552177, 107552178, 107552179, 107552180, 107553051, 107553052, 107560043, 107564944, 107583473.
  IV2Fuc-nLc4Cer => Type II A antigen. UDP-N-acetyl-D-galactosamine + IV2Fuc-nLc4Cer <=> UDP + Type II A antigen (R06187, EC 2.4.1.40). Catalysed by histo-blood group ABO system transferase: 107569538, 107581033, 107592359.
  Paragloboside => III3Fuc-nLc4Cer. GDP-L-fucose + Paragloboside <=> GDP + III3Fuc-nLc4Cer (R06025, EC 2.4.1.152). Catalysed by 4-galactosyl-N-acetylglucosaminide 3-alpha-L-fucosyltransferase: 107549854, 107552177, 107552178, 107552179, 107552180, 107553051, 107553052, 107560043, 107564944, 107583473.
  Sialyl-3-paragloboside => 3',8'-LD1. CMP-N-acetylneuraminate + Sialyl-3-paragloboside <=> CMP + 3',8'-LD1 (R06032, EC 2.4.3.8). Catalysed by alpha-N-acetylneuraminate alpha-2,8-sialyltransferase (sialyltransferase 8A): 107567669.
  Sialyl-3-paragloboside => IV3NeuAc,III3Fuc-nLc4Cer. GDP-L-fucose + Sialyl-3-paragloboside <=> GDP + IV3NeuAc,III3Fuc-nLc4Cer (R06075, EC 2.4.1.-). Catalysed by galactoside alpha-1,3-fucosyltransferase 7: fut7 (107584522), 107599961.
  Sialyl-3-paragloboside => IV4GalNAcb-SPG ganglioside. Sialyl-3-paragloboside + UDP-N-acetyl-D-galactosamine <=> IV4GalNAcb-SPG ganglioside + UDP (R13169, EC 2.4.1.165). Catalysed by beta-1,4-N-acetylgalactosaminyltransferase 2: 107566245.
  Type IIIH glycolipid => Type IIIA glycolipid. UDP-N-acetyl-D-galactosamine + Type IIIH glycolipid <=> UDP + Type IIIA glycolipid (R06197, EC 2.4.1.40). Catalysed by histo-blood group ABO system transferase: 107569538, 107581033, 107592359.
  nLc8Cer => (Gal)4 (Glc)1 (GlcNAc)3 (LFuc)1 (Cer)1. GDP-L-fucose + nLc8Cer <=> GDP + G00084 (R06039, EC 2.4.1.152). Catalysed by 4-galactosyl-N-acetylglucosaminide 3-alpha-L-fucosyltransferase: 107549854, 107552177, 107552178, 107552179, 107552180, 107553051, 107553052, 107560043, 107564944, 107583473.
  (Gal)4 (Glc)1 (GlcNAc)3 (LFuc)1 (Cer)1 => (Gal)4 (Glc)1 (GlcNAc)3 (LFuc)2 (Cer)1. GDP-L-fucose + G00084 <=> GDP + G00085 (R06222, EC 2.4.1.152). Catalysed by 4-galactosyl-N-acetylglucosaminide 3-alpha-L-fucosyltransferase: 107549854, 107552177, 107552178, 107552179, 107552180, 107553051, 107553052, 107560043, 107564944, 107583473.
  (Gal)4 (Glc)1 (GlcNAc)3 (LFuc)2 (Cer)1 => (Gal)4 (Glc)1 (GlcNAc)3 (LFuc)3 (Cer)1. GDP-L-fucose + G00085 <=> GDP + G00086 (R06224, EC 2.4.1.152). Catalysed by 4-galactosyl-N-acetylglucosaminide 3-alpha-L-fucosyltransferase: 107549854, 107552177, 107552178, 107552179, 107552180, 107553051, 107553052, 107560043, 107564944, 107583473.
  (Gal)4 (GalNAc)1 (Glc)1 (GlcNAc)2 (LFuc)2 (Cer)1 => Type IIIAb. UDP-N-acetyl-D-galactosamine + G00074 <=> UDP + Type IIIAb (R06191, EC 2.4.1.40). Catalysed by histo-blood group ABO system transferase: 107569538, 107581033, 107592359.

## Modules complete in this genome
  Glycosphingolipid biosynthesis, lacto-series, LacCer => Lc4Cer (M00070)
  Glycosphingolipid biosynthesis, neolacto-series, LacCer => nLc4Cer (M00071)
